A KEGG organism pathway
Organism: Roseinatronobacter bogoriensis subsp. barguzinensis (Prokaryotes > Bacteria > Alphaproteobacteria > Roseinatronobacter)
Genes are placed on KEGG's reference pathway by orthology. The organism may not use every step.

[Reaction sequence 1]
1) GTP => (8S)-3',8-Cyclo-7,8-dihydroguanosine 5'-triphosphate. GTP + S-Adenosyl-L-methionine + Reduced acceptor <=> (8S)-3',8-Cyclo-7,8-dihydroguanosine 5'-triphosphate + 5'-Deoxyadenosine + L-Methionine + Acceptor (R09394, EC 4.1.99.22). Catalysed by GTP 3',8-cyclase: BG454_14790.
2) (8S)-3',8-Cyclo-7,8-dihydroguanosine 5'-triphosphate => Precursor Z. (8S)-3',8-Cyclo-7,8-dihydroguanosine 5'-triphosphate + H2O <=> Precursor Z + Diphosphate (R11372, EC 4.6.1.17). Catalysed by cyclic pyranopterin monophosphate synthase: moaC (BG454_05940).
3) Precursor Z => Molybdopterin. Precursor Z + 2 Thiocarboxy-[sulfur-carrier protein] <=> Molybdopterin + 2 Sulfur-carrier protein (R09395, EC 2.8.1.12). Catalysed by molybdopterin synthase catalytic subunit: BG454_09935.
4) Molybdopterin => Adenylated molybdopterin. ATP + Molybdopterin <=> Diphosphate + Adenylated molybdopterin (R09726, EC 2.7.7.75). Catalysed by molybdopterin adenylyltransferase: moaB (BG454_14365); molybdopterin adenylyltransferase: BG454_00335.
5) Adenylated molybdopterin => Molybdoenzyme molybdenum cofactor. Adenylated molybdopterin + Molybdate <=> Molybdoenzyme molybdenum cofactor + AMP + H2O (R09735, EC 2.10.1.1). Catalysed by molybdopterin molybdotransferase: BG454_00080, BG454_00345, BG454_05935.

[Reaction sequence 2 (genes listed for only part of it)]
1) GTP => Formamidopyrimidine nucleoside triphosphate. GTP + H2O <=> Formamidopyrimidine nucleoside triphosphate (R00428, EC 3.5.4.16). Catalysed by GTP cyclohydrolase IB: BG454_08380.
2) Formamidopyrimidine nucleoside triphosphate => 2,5-Diaminopyrimidine nucleoside triphosphate. Formamidopyrimidine nucleoside triphosphate + H2O <=> 2,5-Diaminopyrimidine nucleoside triphosphate + Formate (R05046, EC 3.5.4.16). Catalysed by GTP cyclohydrolase IB: BG454_08380.
3) 2,5-Diaminopyrimidine nucleoside triphosphate <=> 2,5-Diamino-6-(5'-triphosphoryl-3',4'-trihydroxy-2'-oxopentyl)-amino-4-oxopyrimidine (R05048, EC 3.5.4.16). Catalysed by GTP cyclohydrolase IB: BG454_08380.
4) 2,5-Diamino-6-(5'-triphosphoryl-3',4'-trihydroxy-2'-oxopentyl)-amino-4-oxopyrimidine => 7,8-Dihydroneopterin 3'-triphosphate. 7,8-Dihydroneopterin 3'-triphosphate + H2O <=> 2,5-Diamino-6-(5'-triphosphoryl-3',4'-trihydroxy-2'-oxopentyl)-amino-4-oxopyrimidine (R04639, EC 3.5.4.16). Catalysed by GTP cyclohydrolase IB: BG454_08380.
5) 7,8-Dihydroneopterin 3'-triphosphate => Dihydroneopterin phosphate. Reaction R04638. No gene is listed for this step.
6) Dihydroneopterin phosphate => 7,8-Dihydroneopterin. Reaction R04621. No gene is listed for this step.
7) 7,8-Dihydroneopterin => 6-(Hydroxymethyl)-7,8-dihydropterin. 7,8-Dihydroneopterin <=> Glycolaldehyde + 6-(Hydroxymethyl)-7,8-dihydropterin (R03504, EC 4.1.2.25). Catalysed by 7,8-dihydroneopterin aldolase/epimerase/oxygenase: BG454_08430.
8) 6-(Hydroxymethyl)-7,8-dihydropterin => 6-Hydroxymethyl-7,8-dihydropterin diphosphate. ATP + 6-(Hydroxymethyl)-7,8-dihydropterin <=> AMP + 6-Hydroxymethyl-7,8-dihydropterin diphosphate (R03503, EC 2.7.6.3). Catalysed by 2-amino-4-hydroxy-6-hydroxymethyldihydropteridine diphosphokinase: folK (BG454_04125).
9) From the product of step 7: 6-(Hydroxymethyl)-7,8-dihydropterin => Dihydropteroate. 6-(Hydroxymethyl)-7,8-dihydropterin + 4-Aminobenzoate <=> Dihydropteroate + H2O (R03066, EC 2.5.1.15). Catalysed by dihydropteroate synthase: folP (BG454_08435).
10) From the product of step 8: 6-Hydroxymethyl-7,8-dihydropterin diphosphate => Dihydropteroate. 6-Hydroxymethyl-7,8-dihydropterin diphosphate + 4-Aminobenzoate <=> Diphosphate + Dihydropteroate (R03067, EC 2.5.1.15). Catalysed by dihydropteroate synthase: folP.
11) Dihydropteroate => Dihydrofolate. ATP + Dihydropteroate + L-Glutamate <=> ADP + Orthophosphate + Dihydrofolate (R02237, EC 6.3.2.12, 6.3.2.17). Catalysed by dihydrofolate synthase / folylpolyglutamate synthase: BG454_17440.
12) Dihydrofolate <=> Tetrahydrofolate. Tetrahydrofolate + NAD+ <=> Dihydrofolate + NADH + H+ (R00936, EC 1.5.1.3). Catalysed by dihydrofolate reductase: BG454_15660. Alternatively: Tetrahydrofolate + NADP+ <=> Dihydrofolate + NADPH + H+ (R00939, EC 1.5.1.3). Catalysed by dihydrofolate reductase: BG454_15660.

[Further reactions]
GTP => 2,5-Diamino-6-(5-phospho-D-ribosylamino)pyrimidin-4(3H)-one. GTP + 4 H2O <=> Formate + 2,5-Diamino-6-(5-phospho-D-ribosylamino)pyrimidin-4(3H)-one + 2 Orthophosphate (R00425, EC 3.5.4.25). Catalysed by GTP cyclohydrolase II: ribA (BG454_16215); 3,4-dihydroxy 2-butanone 4-phosphate synthase / GTP cyclohydrolase II: ribB (BG454_03995).
7,8-Dihydroneopterin => 7,8-Dihydroxanthopterin. 7,8-Dihydroneopterin + Oxygen <=> 7,8-Dihydroxanthopterin + Formate + Glycolaldehyde (R11037, EC 1.13.11.81). Catalysed by 7,8-dihydroneopterin aldolase/epimerase/oxygenase: BG454_08430.
7,8-Dihydroneopterin <=> 7,8-Dihydromonapterin (R11073, EC 5.1.99.8). Catalysed by 7,8-dihydroneopterin aldolase/epimerase/oxygenase: BG454_08430.
Dihydrofolate <=> Folate. Dihydrofolate + NAD+ <=> Folate + NADH + H+ (R02235, EC 1.5.1.3). Catalysed by dihydrofolate reductase: BG454_15660.
Folate => Tetrahydrofolate. Tetrahydrofolate + 2 NAD+ <=> Folate + 2 NADH + 2 H+ (R00937, EC 1.5.1.3). Catalysed by dihydrofolate reductase: BG454_15660.
Tetrahydrofolate <=> THF-L-glutamate. ATP + Tetrahydrofolate + L-Glutamate <=> ADP + Orthophosphate + THF-L-glutamate (R00942, EC 6.3.2.17). Catalysed by dihydrofolate synthase / folylpolyglutamate synthase: BG454_17440.
Folate => Tetrahydrofolate. Tetrahydrofolate + 2 NADP+ <=> Folate + 2 NADPH + 2 H+ (R00940, EC 1.5.1.3). Catalysed by dihydrofolate reductase: BG454_15660.
Dihydrofolate <=> Folate. Dihydrofolate + NADP+ <=> Folate + NADPH + H+ (R02236, EC 1.5.1.3). Catalysed by dihydrofolate reductase: BG454_15660.
4a-Hydroxytetrahydrobiopterin => Dihydrobiopterin. 4a-Hydroxytetrahydrobiopterin <=> Dihydrobiopterin + H2O (R04734, EC 4.2.1.96). Catalysed by 4a-hydroxytetrahydrobiopterin dehydratase: BG454_06140.
7,8-Dihydrobiopterin => Tetrahydrobiopterin. Tetrahydrobiopterin + NADP+ <=> 7,8-Dihydrobiopterin + NADPH + H+ (R11765, EC 1.5.1.3). Catalysed by dihydrofolate reductase: BG454_15660.
Molybdoenzyme molybdenum cofactor => Guanylyl molybdenum cofactor. Molybdoenzyme molybdenum cofactor + GTP <=> Guanylyl molybdenum cofactor + Diphosphate (R11581, EC 2.7.7.77). Catalysed by molybdenum cofactor guanylyltransferase: BG454_00090.
Molybdoenzyme molybdenum cofactor => Cytidylyl molybdenum cofactor. Molybdoenzyme molybdenum cofactor + CTP <=> Cytidylyl molybdenum cofactor + Diphosphate (R11582, EC 2.7.7.76). Catalysed by molybdenum cofactor cytidylyltransferase: BG454_10715, BG454_10875.
Chorismate => 4-Amino-4-deoxychorismate. Chorismate + L-Glutamine <=> 4-Amino-4-deoxychorismate + L-Glutamate (R01716, EC 2.6.1.85). Catalysed by para-aminobenzoate synthetase component I: pabB (BG454_01355).
4-Amino-4-deoxychorismate => 4-Aminobenzoate. 4-Amino-4-deoxychorismate <=> 4-Aminobenzoate + Pyruvate (R05553, EC 4.1.3.38). Catalysed by 4-amino-4-deoxychorismate lyase: BG454_01350.
THF-polyglutamate <=> THF-polyglutamate. ATP + THF-polyglutamate(n) + L-Glutamate <=> ADP + Orthophosphate + THF-polyglutamate(n+1) (R04241, EC 6.3.2.17). Catalysed by dihydrofolate synthase / folylpolyglutamate synthase: BG454_17440.

The pathway described above: Folate biosynthesis - Roseinatronobacter bogoriensis subsp. barguzinensis
KEGG pathway rbg00790
Class: Metabolism > Metabolism of cofactors and vitamins

[Modules complete in this genome]
Molybdenum cofactor biosynthesis, GTP => molybdenum cofactor (M00880)
